# Chromatin organisation > post-translational histone modification > histone methylation

Organism: Zea mays
Source: MapMan bin assignment (MapMan store resource 537)

Chromatin organisation > post-translational histone modification > histone methylation > lysine methylation (84):
LOC541955 LOC103653034 LOC103649567 LOC542662 LOC103633326 LOC103642258 LOC103628047 LOC100216826 LOC103636508 LOC103627591 LOC100274024 LOC100193423 LOC542124 LOC542683 LOC100194363 Zm00001d007685 LOC542512 LOC542076 LOC103650592 LOC542678 Zm00001d008941 LOC542096 LOC100273615 LOC100383419 LOC100280358
LOC103637334 LOC542075 LOC103636371 LOC103655280 LOC100274676 LOC542545 LOC100273130 LOC103647380 LOC100276756 LOC100857061 LOC100194312 Zm00001d044020 LOC100285586 LOC100192531 LOC103653787 LOC103652991 LOC103653960 LOC100284830 Zm00001d044165 LOC103631512 LOC100284576 LOC100282875 LOC100274131 LOC542659 LOC100192749
LOC542089 LOC541954 LOC100276374 Zm00001d040934 LOC100280056 LOC100502265 LOC103643702 LOC103635437 Zm00001d045760 LOC103626550 LOC100284915 LOC103643167 LOC100284072 LOC103652628 LOC103643335 Zm00001d032143 LOC100280497 LOC100276211 LOC542103 LOC100274000 LOC100193058 LOC100191692 LOC100280021 LOC100216954 LOC100501309
LOC100125653 LOC100383674 LOC100194077 LOC103650859 LOC100283168 LOC100193023 LOC100273862 LOC103627629 LOC100273578

Chromatin organisation > post-translational histone modification > histone methylation > arginine methylation (5):
- LOC100278570 (putative DUF1767 domain containing protein)
- LOC100283446 (uncharacterized LOC100283446)
- LOC100284501 (histone-arginine methyltransferase CARM1)
- LOC100383032 (DNA topoisomerase 3-beta)
- Zm00001d022469

Chromatin organisation > post-translational histone modification > histone methylation > KDM1-type histone demethylase activities (4):
LOC100281678 LOC103637393 LOC103627761 LOC103641305

Chromatin organisation > post-translational histone modification > histone methylation > JmjC-domain histone demethylase activities (32):
LOC100191882 LOC100194382 LOC100276329 LOC100280238 LOC100281215 LOC100281525 LOC100381553 LOC100381880 LOC100383440 LOC100383891 LOC100501391 LOC103626296 LOC103626493 LOC103631461 LOC103633287 LOC103635264 LOC103636385 LOC103636832 LOC103637730 LOC103638377 LOC103639146 LOC103640927 LOC103643664 LOC103650870 LOC103652281
LOC103654141 LOC103654144 LOC103654986 LOC109942598 LOC109946065 LOC115072891 Zm00001d051261

Identifier: 12.3.1
Parent bin: Chromatin organisation > post-translational histone modification
Child terms with annotated genes: Chromatin organisation > post-translational histone modification > histone methylation > lysine methylation (84); Chromatin organisation > post-translational histone modification > histone methylation > arginine methylation (5); Chromatin organisation > post-translational histone modification > histone methylation > KDM1-type histone demethylase activities (4); Chromatin organisation > post-translational histone modification > histone methylation > JmjC-domain histone demethylase activities (32)
